Pathway: Pentose and glucuronate interconversions - Sphaerospermopsis torques-reginae
KEGG pathway stoq00040
Organism: Sphaerospermopsis torques-reginae (Prokaryotes > Bacteria > Cyanobacteriota > Sphaerospermopsis)
Projected from a reference pathway through KEGG orthologs, so not all of it need apply to this organism.
Only part of this genome's gene assignments is listed here.
Class: Metabolism > Carbohydrate metabolism

Reactions
UDP-glucose <=> UDP-glucuronate. UDP-glucose + H2O + 2 NAD+ <=> UDP-glucuronate + 2 NADH + 2 H+ (R00286, EC 1.1.1.22). Catalysed by UDPglucose 6-dehydrogenase: K2F26_12945.
D-Ribulose 5-phosphate <=> D-Xylulose 5-phosphate (R01529, EC 5.1.3.1). Catalysed by ribulose-phosphate 3-epimerase: rpe (K2F26_23740).
D-Ribulose <=> D-Ribulose 5-phosphate. ATP + D-Ribulose <=> ADP + D-Ribulose 5-phosphate (R01526, EC 2.7.1.47). Catalysed by D-ribulokinase: K2F26_08705.
